Organism: Tabanus bromius. Proteins placed by automatic annotation (unreviewed entries).

Sub-pathway: AMP from IMP
Step 1 of 2: adenylosuccinate synthase (EC 6.3.4.4). Genes: A0A0K8TT85
  IMP + L-aspartate + GTP = N(6)-(1,2-dicarboxyethyl)-AMP + GDP + phosphate + 2 H(+) [RHEA:15753]
Step 2 of 2: adenylosuccinate lyase (EC 4.3.2.2). Genes: A0A0K8TL45
  N(6)-(1,2-dicarboxyethyl)-AMP = fumarate + AMP [RHEA:16853]
  (2S)-2-[5-amino-1-(5-phospho-beta-D-ribosyl)imidazole-4-carboxamido]succinate = 5-amino-1-(5-phospho-beta-D-ribosyl)imidazole-4-carboxamide + fumarate [RHEA:23920]

Pathway: AMP biosynthesis via de novo pathway (purine metabolism) in Tabanus bromius.
